UMP biosynthesis via salvage pathway in Parastagonospora nodorum SN15

Class: Pyrimidine metabolism. Proteins placed by automatic annotation (unreviewed entries).

Sub-pathway: UMP from uridine
Step 1 of 1: uridine/cytidine kinase (EC 2.7.1.48). Genes: JI435_086770 (A0A7U2F6R1)
  uridine + ATP = UMP + ADP + H(+) [RHEA:16825]
  cytidine + ATP = CMP + ADP + H(+) [RHEA:24674]
